Selenocysteinyl-tRNA(Sec) biosynthesis in Zymoseptoria tritici ST99CH_3D7

Class: Aminoacyl-tRNA biosynthesis. Proteins placed by automatic annotation (unreviewed entries).

Other members. Genes: ZT3D7_G444 (A0A1X7RDI6), ZT3D7_G8153 (A0A1X7S0E2)
